L-lysine biosynthesis via DAP pathway in Neolewinella marina

Class: Amino-acid biosynthesis. Proteins placed by automatic annotation (unreviewed entries).

Sub-pathway: (S)-tetrahydrodipicolinate from L-aspartate
Step 1 of 4: aspartate kinase (EC 2.7.2.4). Genes: CGL56_09285 (A0A2G0CF96)
  L-aspartate + ATP = 4-phospho-L-aspartate + ADP [RHEA:23776]
Step 1 of 4: aspartate kinase (EC 2.7.2.4); homoserine dehydrogenase (EC 1.1.1.3). Genes: CGL56_16970 (A0A2G0CBD1)
  L-aspartate + ATP = 4-phospho-L-aspartate + ADP [RHEA:23776]
  L-homoserine + NADP(+) = L-aspartate 4-semialdehyde + NADPH + H(+) [RHEA:15761]
  L-homoserine + NAD(+) = L-aspartate 4-semialdehyde + NADH + H(+) [RHEA:15757]
Step 2 of 4: aspartate-semialdehyde dehydrogenase (EC 1.2.1.11). Genes: asd (CGL56_02750, A0A2G0CJ30)
  L-aspartate 4-semialdehyde + phosphate + NADP(+) = 4-phospho-L-aspartate + NADPH + H(+) [RHEA:24284]
Step 3 of 4: 4-hydroxy-tetrahydrodipicolinate synthase (EC 4.3.3.7). Genes: dapA (CGL56_07395, A0A2G0CH15)
  L-aspartate 4-semialdehyde + pyruvate = (2S,4S)-4-hydroxy-2,3,4,5-tetrahydrodipicolinate + H2O + H(+) [RHEA:34171]
Step 4 of 4: 4-hydroxy-tetrahydrodipicolinate reductase (EC 1.17.1.8). Genes: dapB (CGL56_08905, A0A2G0CF28)
  (S)-2,3,4,5-tetrahydrodipicolinate + NAD(+) + H2O = (2S,4S)-4-hydroxy-2,3,4,5-tetrahydrodipicolinate + NADH + H(+) [RHEA:35323]
  (S)-2,3,4,5-tetrahydrodipicolinate + NADP(+) + H2O = (2S,4S)-4-hydroxy-2,3,4,5-tetrahydrodipicolinate + NADPH + H(+) [RHEA:35331]

Sub-pathway: DL-2,6-diaminopimelate from LL-2,6-diaminopimelate
Step 1 of 1: diaminopimelate epimerase (EC 5.1.1.7). Genes: dapF (CGL56_09680, A0A2G0CFN0)
  (2S,6S)-2,6-diaminopimelate = meso-2,6-diaminopimelate [RHEA:15393]

Sub-pathway: L-lysine from DL-2,6-diaminopimelate
Step 1 of 1: diaminopimelate decarboxylase (EC 4.1.1.20). Genes: lysA (CGL56_09850, A0A2G0CFR8)
  meso-2,6-diaminopimelate + H(+) = L-lysine + CO2 [RHEA:15101]
